Urate degradation in Naasia lichenicola

Class: Purine metabolism. Proteins placed by automatic annotation (unreviewed entries).

Sub-pathway: (S)-allantoin from urate
Step 1 of 3: factor independent urate hydroxylase (EC 1.7.3.3). Genes: pucL (E6C64_10080, A0A4S4FL98)
  urate + O2 + H2O = 5-hydroxyisourate + H2O2 [RHEA:21368]
